One subsystem of EMBL GEMs Neiella marina J221, a genome-scale metabolic model of Neiella marina J221: 7 reactions and 8 genes.
The model file names no subsystems; reactions are grouped by the subsystem or pathway that their identifiers have in BiGG, VMH, KEGG or MetaCyc, so a group may be only a fragment of its pathway.

reaction | equation | compartment | EC | gene rule | PMID
Isocitrate lyase | Isocitrate → Glyoxylate + Succinate | cytosol | 4.1.3.1 | WP_087504585.1 | -
Malate synthase | Acetyl-CoA + Glyoxylate + H2O → CoA + H+ + L-Malate | cytosol | 2.3.3.9 | WP_087506528.1 | -
Malic enzyme (NAD) | L-Malate + NAD+ → CO2 + NADH + Pyruvate | cytosol | 1.1.1.39 | WP_087505389.1 | -
Inorganic diphosphatase | H2O + Diphosphate → H+ + 2 Phosphate | cytosol | 3.6.1.1 | WP_087504577.1 or WP_087505420.1 or WP_087506428.1 | -
Inorganic triphosphatase | H2O + Inorganic triphosphate → H+ + Phosphate + Diphosphate | cytosol | 3.6.1.25 | WP_087504577.1 or WP_087505420.1 | -
Phosphoenolpyruvate carboxylase | CO2 + H2O + Phosphoenolpyruvate → H+ + Oxaloacetate + Phosphate | cytosol | 4.1.1.31 | WP_087504128.1 | -
Phosphoenolpyruvate carboxykinase | ATP + Oxaloacetate → ADP + CO2 + Phosphoenolpyruvate | cytosol | 4.1.1.49 | WP_087507382.1 | -

Genes: WP_087504585.1, WP_087506528.1, WP_087505389.1, WP_087504577.1, WP_087505420.1, WP_087506428.1, WP_087504128.1, WP_087507382.1

Subsystem: Anaplerotic Reactions